Protoheme biosynthesis in Thermocatellispora tengchongensis

Class: Porphyrin-containing compound metabolism. Proteins placed by automatic annotation (unreviewed entries).

Member: coproporphyrinogen III oxidase (coproporphyrin-forming) (EC 1.3.3.15). Genes: HNP84_000736 (A0A840P0Q1)
  coproporphyrinogen III + 3 O2 = coproporphyrin III + 3 H2O2 [RHEA:43436]
Member: coproporphyrin ferrochelatase (EC 4.99.1.9). Genes: cpfC (HNP84_005090, A0A840P247)
  Fe-coproporphyrin III + 2 H(+) = coproporphyrin III + Fe(2+) [RHEA:49572]
